2711221.3 (emmamglass/ProbioticsAndWomensHealth): Citrate cycle (TCA cycle)
Organism: Vibrio ziniensis
12 reactions and 25 genes.
The model file names no subsystems; reactions are grouped by the subsystem or pathway that their identifiers have in BiGG, VMH, KEGG or MetaCyc, so a group may be only a fragment of its pathway.
Identifiers like vmi:AL543_15870 are KEGG genes, often of other species, which seem to stand in for this genome's matching genes.

reaction | equation | compartment | EC | gene rule | PMID
Fumarate Hydratase | L-Malate <-> Fumarate + H2O | cytosol | 4.2.1.2 | vmi:AL543_15870 | -
Complex_II | Q + Succinate <-> QH2 + Fumarate | cytosol | 1.3.5.1 | lpx:ASU28_14005 or vex:VEA_002234 or van:VAA_02608 or vfl:AL536_21715 or bcir:C2I06_14410 or lhk:LHK_02418 or vfu:vfu_A01232 or vpb:VPBB_0800 or vch:VC2088 or vfl:AL536_21725 or vfl:AL536_10015 or caba:SBC2_75270 | -
Succinate Thiokinase | ATP + CoA + Succinate <-> ADP + Phosphate + Succinyl-CoA | cytosol | 6.2.1.5 | vfl:AL536_10045 or vfl:AL536_10040 | -
2-oxoacid dehydrogenase family protein | Succinyl-CoA + Dihydrolipoamide-E <-> S-Succinyldihydrolipoamide-E + CoA | cytosol | 2.3.1.61 | vfl:AL536_10035 | -
2-oxoglutarate dehydrogenase E1 component, putative / oxoglutarate decarboxylase, putative / alpha-ketoglutaric dehydrogenase, putative | 3-Carboxy-1-hydroxypropyl-ThPP + Enzyme N6-(lipoyl)lysine <-> TPP + S-Succinyldihydrolipoamide-E | cytosol | 1.2.4.2 | vfl:AL536_10030 | -
2-Oxoglutarate Dehydrogenase E1 Component, Putative / Oxoglutarate Decarboxylase, Putative / Alpha-Ketoglutaric Dehydrogenase, Putative | 2-Oxoglutarate + TPP + H+ -> 3-Carboxy-1-hydroxypropyl-ThPP + CO2 | cytosol | 1.2.4.2 | vfl:AL536_10030 | -
Malate Dehydrogenase (Nad) | NAD + L-Malate <-> NADH + Oxaloacetate + H+ | cytosol | 1.1.1.299, 1.1.1.37 | vvy:VV0467 | -
Citrate Synthase | Oxaloacetate + H2O + Acetyl-CoA -> Citrate + CoA + H+ | cytosol | 2.3.3.1, 2.3.3.16, 2.3.3.3 | vfu:vfu_A01229 or vtu:IX91_24070 | -
Aconitate Hydratase | Citrate <-> H2O + cis-Aconitate | cytosol | 4.2.1.3, 4.2.1.4 | paca:ID47_04575 or hyf:DTO96_101282 or vfl:AL536_08295 | -
Aconitate Hydratase, Cytoplasmic, Putative / Citrate Hydro-Lyase/Aconitase, Putative | cis-Aconitate + H2O <-> Isocitrate | cytosol | 4.2.1.3 | paca:ID47_04575 or hyf:DTO96_101282 or vfl:AL536_08295 | -
Isocitrate:Nadp+ Oxidoreductase | NADP + Isocitrate <-> NADPH + H+ + Oxalosuccinate | cytosol | 1.1.1.42 | blep:AL038_06875 or vfl:AL536_12035 | -
IDH (ambiguous) | Oxalosuccinate + H+ -> CO2 + 2-Oxoglutarate | cytosol | 1.1.1.42, 4.1.1.- | blep:AL038_06875 or vfl:AL536_12035 | -